Glycine biosynthesis in Brevundimonas subvibrioides ATCC 15264

Class: Amino-acid biosynthesis. Proteins placed by automatic annotation (unreviewed entries).

Sub-pathway: glycine from L-serine
Step 1 of 1: glycine hydroxymethyltransferase (EC 2.1.2.1). Genes: glyA (Bresu_1883, D9QHM8)
  (6R)-5,10-methylene-5,6,7,8-tetrahydrofolate + glycine + H2O = (6S)-5,6,7,8-tetrahydrofolate + L-serine [RHEA:15481]
